Target: Prr19
Organism: Mus musculus (translated from human by orthology)
Identifier: B2RW88
Protein name: Proline-rich protein 19

Regulation collected from pathway and interaction resources:
- Gata2 (Endothelial transcription factor GATA-2) induces transcription of Prr19 [ORegAnno, DoRothEA confidence D; PMID 22951020]